Target: Uimc1
Organism: Rattus norvegicus (translated from human by orthology)
Identifier: A0A0G2K556

Regulation collected from pathway and interaction resources:
- Cdk1 (Cyclin-dependent kinase 1) acts on Uimc1 [HINT, PhosphoSite, REACH, Sparser, iPTMnet; PMID 19615732, 23264621, 28569838]
- A6J4J4 acts on Uimc1 [PhosphoSite, SPIKE, Sparser, iPTMnet; PMID 21037856, 17525332]
- Ube2i (SUMO-conjugating enzyme UBC9) activates Uimc1 [SPIKE, Wang; PMID 17698038, 19549727]
- Atr activates Uimc1 [PhosphoSite, SPIKE, iPTMnet; PMID 18519686]
- Blm activates Uimc1 [SIGNOR; PMID 23708797]
- Csnk2a1 (Casein kinase II subunit alpha) acts on Uimc1 [PhosphoSite, iPTMnet; PMID 26719330]
- Signalling regulators without a cited paper, each acts on Uimc1: Chek1 [HPRD, PhosphoSite, iPTMnet, phosphoELM]
- E2f4 regulates transcription of Uimc1 [HTRIdb, PAZAR, ReMap, DoRothEA confidence B; PMID 17531812]
- Esr1 regulates transcription of Uimc1 [HTRIdb; PMID 18414489]
- Myc (Myc proto-oncogene protein) regulates transcription of Uimc1 [HTRIdb; PMID 18414489]
- Binding partners, no direction known: A6IAK8 [HPRD, SPIKE; PMID 16169070]; Brcc3 [HINT, IntAct; PMID 18077395, 19202061, 19261748, 19615732]; F1LN30 [BioGRID, HINT, Lit-BM-17; PMID 26719330, 22689573, 32786267, 23211528]; Mdc1 [BioGRID, HINT; PMID 21857162, 21622030, 24240613]; Nr6a1 [HINT, HPRD; PMID 12080054, 17416745]; Skil [HPRD, SPIKE; PMID 15231748]; Sumo2 [BioGRID, HINT, Lit-BM-17; PMID 26719330, 22689573, 32786267, 23211528]; Traip [BioGRID, HINT, Lit-BM-17; PMID 34867056, 26781088]; Uba52l1 [DIP, HINT; PMID 23562397, 23823328]; Ubc [BioGRID, DIP, HINT, Lit-BM-17; PMID 19944020, 20698691, 24627472, 23562397, 23823328, 17311814, 17525341, 19261749, 19305427, 19536136, 22350954, 22605335, 22689573, 23314748, 25756347, 28082312, 28190767, 30668904, 31699778, 35938958, 19015238, 23211528]